PHLDB2: predicted functional interactions
Reactome functional interaction network. Organism: Homo sapiens.

PHLDB2 has a predicted functional interaction (classifier score) with CCDC8 (0.89), CLASP1 (0.89).